Organism: Brassica oleracea
Source: MapMan bin assignment (PLAZA 5.0)

Genes assigned to this bin (110):
BolC5t32130H, BolC2t09589H, BolC3t17133H, BolC8t47210H, BolC5t29176H, BolC4t26974H, BolC5t33377H, BolC8t49021H, BolC4t27593H, BolC6t37302H, BolC2t07283H, BolC5t29203H, BolC5t31856H, BolC1t00723H, BolC7t46403H, BolC7t46328H, BolC3t17219H, BolC4t22351H, BolC2t09918H, BolC5t33375H, BolC3t14319H, BolC4t27592H, BolC4t27576H, BolC4t26975H, BolC4t26979H,
BolC3t15022H, BolC1t04471H, BolC4t22737H, BolC4t28489H, BolC9t56400H, BolC4t27889H, BolC2t07513H, BolC2t07512H, BolC4t26980H, BolC2t11921H, BolC9t57576H, BolC4t22393H, BolC3t15577H, BolC8t47217H, BolC9t58734H, BolC4t22394H, BolC4t22701H, BolC2t07514H, BolC4t27481H, BolC4t22395H, BolC4t23373H, BolC4t26976H, BolC4t26977H, BolC3t17288H, BolC4t28286H,
BolC5t29967H, BolC7t43131H, BolC3t17132H, BolC7t46487H, BolC1t00717H, BolC5t33688H, BolC3t19780H, BolC9t58129H, BolC1t00991H, BolC3t14584H, BolC2t12013H, BolC8t52695H, BolC5t34364H, BolC3t15059H, BolC7t42468H, BolC1t05688H, BolC8t52693H, BolC3t15068H, BolC2t07649H, BolC4t28592H, BolC3t15600H, BolC4t22711H, BolC8t51483H, BolC1t00718H, BolC2t10382H,
BolC9t56222H, BolC3t18061H, BolC4t23116H, BolC5t33569H, BolC2t06864H, BolC1t01330H, BolC9t55092H, BolC5t31165H, BolC1t01586H, BolC8t51482H, BolC3t14439H, BolC8t50461H, BolC1t00720H, BolC4t27609H, BolC6t37168H, BolC5t34365H, BolC1t00721H, BolC5t32194H, BolC3t16725H, BolC1t04584H, BolC6t40361H, BolC7t44763H, BolC9t55657H, BolC3t21083H, BolC3t15919H,
BolC3t15921H, BolC9t54023H, BolC3t16728H, BolC5t29156H, BolC3t21090H, BolC4t23339H, BolC4t27574H, BolC8t51484H, BolC4t23337H, BolC8t51488H

MapMan bin: RNA biosynthesis > transcriptional regulation > B3  transcription factor superfamily > transcription factor (REM)
Identifier: 15.5.5.2
Parent bin: RNA biosynthesis > transcriptional regulation > B3  transcription factor superfamily
